Phosphatidylglycerol biosynthesis in Orchesella cincta

Class: Phospholipid metabolism. Proteins placed by automatic annotation (unreviewed entries).

Sub-pathway: phosphatidylglycerol from CDP-diacylglycerol
Step 1 of 2: CDP-diacylglycerol--glycerol-3-phosphate 1-phosphatidyltransferase (EC 2.7.8.5). Genes: Ocin01_14167 (A0A1D2MHR6)
  a CDP-1,2-diacyl-sn-glycerol + sn-glycerol 3-phosphate = a 1,2-diacyl-sn-glycero-3-phospho-(1'-sn-glycero-3'-phosphate) + CMP + H(+) [RHEA:12593]
